NAD Metabolism in Desulfonatronovibrio hydrogenovorans DSM 9292
Subsystem of EMBL GEMs Desulfonatronovibrio hydrogenovorans DSM 9292, a genome-scale metabolic model of Desulfonatronovibrio hydrogenovorans DSM 9292. It holds 4 reactions and 2 genes.
The model file names no subsystems; reactions are grouped by the subsystem or pathway that their identifiers have in BiGG, VMH, KEGG or MetaCyc, so a group may be only a fragment of its pathway.

1. Nicotinate-mononucleotide adenylyltransferase (NADS2), EC 6.3.5.1
   ATP + Deamino-NAD+ + L-Glutamine + H2O -> AMP + L-Glutamate + H+ + NAD+ + Diphosphate  (cytosol)
   Genes: WP_028574269.1

2. Purine nucleoside phosphorylase (PNP), EC 2.4.2.1
   Phosphate + N Ribosylnicotinamide C11H15N2O5 <-> H+ + Nicotinamide + Alpha-D-Ribose 1-phosphate  (cytosol)
   Genes: WP_028575884.1

3. Nucleotide phosphatase (NP1), EC 2.4.2.1
   H+ + Nicotinate + Alpha-D-Ribose 1-phosphate -> Phosphate + Nicotinate D-ribonucleoside  (cytosol)
   Genes: WP_028575884.1

4. Nicotinate D-ribonucleotide synthase (ATP) (NICRNS), EC 2.7.1.173
   ATP + Nicotinate D-ribonucleoside -> ADP + H+ + Nicotinate D-ribonucleotide  (cytosol)